# Ttc1
Organism: Rattus norvegicus (translated from human by orthology)
Identifier: F7ER79

Regulation collected from pathway and interaction resources:
- Tgfbr1 acts on Ttc1 [HPRD, PhosphoPoint; PMID 15761153]
- E2f4 regulates transcription of Ttc1 [HTRIdb; PMID 17531812]
- Binding partners, no direction known: A0A8I6AJ23 [HPRD, InnateDB; PMID 12748287]; A6K873 [HPRD, InnateDB, Lit-BM-17, SPIKE; PMID 12748287, 16189514]; A6KSD2 [HINT, HuRI, IntAct; PMID 27803151, 33961781, 25416956, 32296183]; Acy1 [HPRD, SPIKE; PMID 16189514]; Gnai2 [HPRD, InnateDB; PMID 12748287]; Gnas [HPRD, InnateDB, SPIKE; PMID 12748287, 16189514]; Gnas [HPRD, InnateDB, SPIKE; PMID 12748287, 16189514]; Gnas [HPRD, InnateDB, SPIKE; PMID 12748287, 16189514]; Gnas [HPRD, InnateDB, SPIKE; PMID 12748287, 16189514]; Hras [HPRD, InnateDB; PMID 12748287]; Srebf2 [SPIKE; PMID 20936779]